DUMP biosynthesis in Segatella baroniae F0067

Class: Pyrimidine metabolism. Proteins placed by automatic annotation (unreviewed entries).

Sub-pathway: dUMP from dCTP (dUTP route)
Step 2 of 2: dUTP diphosphatase (EC 3.6.1.23). Genes: dut (HMPREF9135_0529, U2P7R2)
  dUTP + H2O = dUMP + diphosphate + H(+) [RHEA:10248]
